DNA damage response > nucleotide excision repair (NER) > global genome nucleotide excision repair (GG-NER) > DNA repair protein (XPC)
Setaria viridis, MapMan bin assignment (PLAZA 5.0)

Identifier: 14.6.1.2
Parent bin: DNA damage response > nucleotide excision repair (NER) > global genome nucleotide excision repair (GG-NER)

Genes assigned to this bin (1):
- LOC117861283 (DNA repair protein RAD4)
